EMBL GEMs Paraglaciecola polaris LMG 21857: Transport, Inner Membrane
Organism: Paraglaciecola polaris LMG 21857
129 reactions and 38 genes.
The model file names no subsystems; reactions are grouped by the subsystem or pathway that their identifiers have in BiGG, VMH, KEGG or MetaCyc, so a group may be only a fragment of its pathway.

reaction | equation | compartment | EC | gene rule | PMID
2AGPA120tipp: 2-Acyl-sn-glycero-3-phosphatidate (n-C12:0) transporter via facilitated diffusion (periplasm) | 2-dodecanoyl-sn-glycerol 3-phosphate [periplasm] -> 2-dodecanoyl-sn-glycerol 3-phosphate [cytosol] | several | - | - | -
2AGPA140tipp: 2-Acyl-sn-glycero-3-phosphatidate (n-C14:0) transporter via facilitated diffusion (periplasm) | 2-tetradecanoyl-sn-glycerol 3-phosphate [periplasm] -> 2-tetradecanoyl-sn-glycerol 3-phosphate [cytosol] | several | - | - | -
2AGPA141tipp: 2-Acyl-sn-glycero-3-phosphatidate (n-C14:1) transporter via facilitated diffusion (periplasm) | 2-tetradec-7-enoyl-sn-glycerol 3-phosphate [periplasm] -> 2-tetradec-7-enoyl-sn-glycerol 3-phosphate [cytosol] | several | - | - | -
2AGPA160tipp: 2-Acyl-sn-glycero-3-phosphatidate (n-C16:0) transporter via facilitated diffusion (periplasm) | 2-hexadecanoyl-sn-glycerol 3-phosphate [periplasm] -> 2-hexadecanoyl-sn-glycerol 3-phosphate [cytosol] | several | - | - | -
2AGPA161tipp: 2-Acyl-sn-glycero-3-phosphatidate (n-C16:1) transporter via facilitated diffusion (periplasm) | 2-hexadec-9-enoyl-sn-glycerol 3-phosphate [periplasm] -> 2-hexadec-9-enoyl-sn-glycerol 3-phosphate [cytosol] | several | - | - | -
2AGPA180tipp: 2-Acyl-sn-glycero-3-phosphatidate (n-C18:0) transporter via facilitated diffusion (periplasm) | 2-octadecanoyl-sn-glycerol 3-phosphate [periplasm] -> 2-octadecanoyl-sn-glycerol 3-phosphate [cytosol] | several | - | - | -
2AGPA181tipp: 2-Acyl-sn-glycero-3-phosphatidate (n-C18:1) transporter via facilitated diffusion (periplasm) | 2-octadec-11-enoyl-sn-glycerol 3-phosphate [periplasm] -> 2-octadec-11-enoyl-sn-glycerol 3-phosphate [cytosol] | several | - | - | -
2AGPE120tipp: 2-Acyl-sn-glycero-3-phosphoethanolamine (n-C12:0) transporter via facilitated diffusion (periplasm) | 2-Acyl-sn-glycero-3-phosphoethanolamine (n-C12:0) [periplasm] -> 2-Acyl-sn-glycero-3-phosphoethanolamine (n-C12:0) [cytosol] | several | - | - | -
2AGPE140tipp: 2-Acyl-sn-glycero-3-phosphoethanolamine (n-C14:0) transporter via facilitated diffusion (periplasm) | 2-Acyl-sn-glycero-3-phosphoethanolamine (n-C14:0) [periplasm] -> 2-Acyl-sn-glycero-3-phosphoethanolamine (n-C14:0) [cytosol] | several | - | - | -
2AGPE141tipp: 2-Acyl-sn-glycero-3-phosphoethanolamine (n-C14:1) transporter via facilitated diffusion (periplasm) | 2-Acyl-sn-glycero-3-phosphoethanolamine (n-C14:1) [periplasm] -> 2-Acyl-sn-glycero-3-phosphoethanolamine (n-C14:1) [cytosol] | several | - | - | -
2AGPE160tipp: 2-Acyl-sn-glycero-3-phosphoethanolamine (n-C16:0) transporter via facilitated diffusion (periplasm) | 2-Acyl-sn-glycero-3-phosphoethanolamine (n-C16:0) [periplasm] -> 2-Acyl-sn-glycero-3-phosphoethanolamine (n-C16:0) [cytosol] | several | - | - | -
2AGPE161tipp: 2-Acyl-sn-glycero-3-phosphoethanolamine (n-C16:1) transporter via facilitated diffusion (periplasm) | 2-Acyl-sn-glycero-3-phosphoethanolamine (n-C16:1) [periplasm] -> 2-Acyl-sn-glycero-3-phosphoethanolamine (n-C16:1) [cytosol] | several | - | - | -
2AGPE180tipp: 2-Acyl-sn-glycero-3-phosphoethanolamine (n-C18:0) transporter via facilitated diffusion (periplasm) | 2-Acyl-sn-glycero-3-phosphoethanolamine (n-C18:0) [periplasm] -> 2-Acyl-sn-glycero-3-phosphoethanolamine (n-C18:0) [cytosol] | several | - | - | -
2AGPE181tipp: 2-Acyl-sn-glycero-3-phosphoethanolamine (n-C18:1) transporter via facilitated diffusion (periplasm) | 2-Acyl-sn-glycero-3-phosphoethanolamine (n-C18:1) [periplasm] -> 2-Acyl-sn-glycero-3-phosphoethanolamine (n-C18:1) [cytosol] | several | - | - | -
2AGPG120tipp: 2-Acyl-sn-glycero-3-phosphoglycerol (n-C12:0) transporter via facilitated diffusion (periplasm) | 2-Acyl-sn-glycero-3-phosphoglycerol (n-C12:0) [periplasm] -> 2-Acyl-sn-glycero-3-phosphoglycerol (n-C12:0) [cytosol] | several | - | - | -
2AGPG140tipp: 2-Acyl-sn-glycero-3-phosphoglycerol (n-C14:0) transporter via facilitated diffusion (periplasm) | 2-Acyl-sn-glycero-3-phosphoglycerol (n-C14:0) [periplasm] -> 2-Acyl-sn-glycero-3-phosphoglycerol (n-C14:0) [cytosol] | several | - | - | -
2AGPG141tipp: 2-Acyl-sn-glycero-3-phosphoglycerol (n-C14:1) transporter via facilitated diffusion (periplasm) | 2-Acyl-sn-glycero-3-phosphoglycerol (n-C14:1) [periplasm] -> 2-Acyl-sn-glycero-3-phosphoglycerol (n-C14:1) [cytosol] | several | - | - | -
2AGPG160tipp: 2-Acyl-sn-glycero-3-phosphoglycerol (n-C16:0) transporter via facilitated diffusion (periplasm) | 2-Acyl-sn-glycero-3-phosphoglycerol (n-C16:0) [periplasm] -> 2-Acyl-sn-glycero-3-phosphoglycerol (n-C16:0) [cytosol] | several | - | - | -
2AGPG161tipp: 2-Acyl-sn-glycero-3-phosphoglycerol (n-C16:1) transporter via facilitated diffusion (periplasm) | 2-Acyl-sn-glycero-3-phosphoglycerol (n-C16:1) [periplasm] -> 2-Acyl-sn-glycero-3-phosphoglycerol (n-C16:1) [cytosol] | several | - | - | -
2AGPG180tipp: 2-Acyl-sn-glycero-3-phosphoglycerol (n-C18:0) transporter via facilitated diffusion (periplasm) | 2-Acyl-sn-glycero-3-phosphoglycerol (n-C18:0) [periplasm] -> 2-Acyl-sn-glycero-3-phosphoglycerol (n-C18:0) [cytosol] | several | - | - | -
2AGPG181tipp: 2-Acyl-sn-glycero-3-phosphoglycerol (n-C18:1) transporter via facilitated diffusion (periplasm) | 2-Acyl-sn-glycero-3-phosphoglycerol (n-C18:1) [periplasm] -> 2-Acyl-sn-glycero-3-phosphoglycerol (n-C18:1) [cytosol] | several | - | - | -
3_4DHBZ1t_pp: 3,4DHBZ1t LPAREN pp RPAREN | H+ [periplasm] + 3,4-Dihydroxybenzoate [periplasm] <-> H+ [cytosol] + 3,4-Dihydroxybenzoate [cytosol] | several | - | WP_040515524.1 | -
4HBALDt2pp: 4-hydroxybenzoaldehyde transport in via proton symport  (periplasm) | H+ [periplasm] + 4-Hydroxybenzaldehyde [periplasm] -> H+ [cytosol] + 4-Hydroxybenzaldehyde [cytosol] | several | - | - | -
4HOXPACt2pp: 4 hydroxyphenylacetate transport in via proton symport periplasm | H+ [periplasm] + 4-Hydroxyphenylacetate [periplasm] -> H+ [cytosol] + 4-Hydroxyphenylacetate [cytosol] | several | - | WP_007104167.1 | -
5DGLCNt2rpp: 5-Dehydro-D-gluconate transport via proton symport, reversible (periplasm) | 5-Dehydro-D-gluconate [periplasm] + H+ [periplasm] <-> 5-Dehydro-D-gluconate [cytosol] + H+ [cytosol] | several | - | - | -
ACACt2pp: Acetoacetate transport via proton symport  (periplasm) | Acetoacetate [periplasm] + H+ [periplasm] <-> Acetoacetate [cytosol] + H+ [cytosol] | several | - | WP_007106242.1 | -
ACt2rpp: Acetate reversible transport via proton symport (periplasm) | Acetate [periplasm] + H+ [periplasm] <-> Acetate [cytosol] + H+ [cytosol] | several | - | WP_007105730.1 | -
ACt4pp: Na+/Acetate symport (periplasm) | Acetate [periplasm] + Sodium [periplasm] <-> Acetate [cytosol] + Sodium [cytosol] | several | - | WP_007105730.1 | -
ADEt2rpp: Adenine transport via proton symport (reversible) (periplasm) | Adenine [periplasm] + H+ [periplasm] <-> Adenine [cytosol] + H+ [cytosol] | several | - | WP_007104433.1 | -
ALAALAabcpp: D-alanyl-D-alanine (DalaDala) transport via ABC system (periplasm) | ATP [cytosol] + H2O [cytosol] + D-Alanyl-D-alanine [periplasm] -> ADP [cytosol] + D-Alanyl-D-alanine [cytosol] + H+ [cytosol] + Phosphate [cytosol] | several | - | - | -
ALAt4pp: L-alanine transport in via sodium symport (periplasm) | L-Alanine [periplasm] + Sodium [periplasm] -> L-Alanine [cytosol] + Sodium [cytosol] | several | - | WP_040515344.1 | -
ASO3t4pp: Arsenite transporter via sodium antiport (periplasm) | Arsenite [cytosol] + Sodium [periplasm] -> Sodium [cytosol] + Arsenite [periplasm] | several | - | WP_007106221.1 | -
ASPt2pp: L-aspartate transport in via proton symport (periplasm) | L-Aspartate [periplasm] + H+ [periplasm] -> L-Aspartate [cytosol] + H+ [cytosol] | several | - | WP_007104507.1 | -
BTOHt2rpp: Butanol transport via proton symport (periplasm) | H+ [periplasm] + Butanol [periplasm] <-> H+ [cytosol] + Butanol [cytosol] | several | - | - | -
BUTt2rpp: Butyrate transport via proton symport, reversible (periplasm) | Butyrate (n-C4:0) [periplasm] + H+ [periplasm] <-> Butyrate (n-C4:0) [cytosol] + H+ [cytosol] | several | - | WP_007105730.1 or WP_007106242.1 | -
BUTt4pp: Butyrate transport via sodium symport (periplasm) | Butyrate (n-C4:0) [periplasm] + Sodium [periplasm] -> Butyrate (n-C4:0) [cytosol] + Sodium [cytosol] | several | - | WP_007105730.1 | -
BZALt2pp: Benzaldehyde transport in via proton symport (periplasm) | H+ [periplasm] + Benzaldehyde [periplasm] -> H+ [cytosol] + Benzaldehyde [cytosol] | several | - | - | -
CGLYabcpp: L-Cysteinylglycine (Cys-Gly) transport via ABC system (periplasm) | ATP [cytosol] + H2O [cytosol] + Cys-Gly [periplasm] -> ADP [cytosol] + Cys-Gly [cytosol] + H+ [cytosol] + Phosphate [cytosol] | several | - | - | -
CHLt2pp: Choline transport via proton symport (periplasm) | Choline [periplasm] + H+ [periplasm] -> Choline [cytosol] + H+ [cytosol] | several | - | WP_007102766.1 | -
CO2tpp: CO2 transporter via diffusion (periplasm) | CO2 [periplasm] <-> CO2 [cytosol] | several | - | none (spontaneous) | -
DALAt2pp: D-alanine transport in via proton symport (periplasm) | D-Alanine [periplasm] + H+ [periplasm] -> D-Alanine [cytosol] + H+ [cytosol] | several | - | - | -
DXYLUDtpp: 1-deoxy-d-xyluose transport | H+ [periplasm] + 1-deoxy-D-xylulose [periplasm] -> 1-deoxy-D-xylulose [cytosol] + H+ [cytosol] | several | - | - | -
ETHAt2pp: Ethanolamine transport in via proton symport | Ethanolamine [periplasm] + H+ [periplasm] -> Ethanolamine [cytosol] + H+ [cytosol] | several | - | - | -
ETOHtrpp: Ethanol reversible transport via diffusion (periplasm) | Ethanol [periplasm] <-> Ethanol [cytosol] | several | - | none (spontaneous) | -
FE2Gabcpp: Iron (II) transport via ABC system (GTP) (periplasm) | GTP [cytosol] + H2O [cytosol] + Fe2+ [periplasm] -> Fe2+ [cytosol] + GDP [cytosol] + H+ [cytosol] + Phosphate [cytosol] | several | - | WP_007106468.1 | -
FE3Gabcpp: Iron (III) transport via ABC system (GTP) (periplasm) | GTP [cytosol] + H2O [cytosol] + Fe3+ [periplasm] -> Fe3+ [cytosol] + GDP [cytosol] + H+ [cytosol] + Phosphate [cytosol] | several | - | WP_007106468.1 | -
FEENTERtpp: Enterochelin transport (secretion) | Enterochelin [cytosol] + H+ [periplasm] -> H+ [cytosol] + Enterochelin [periplasm] | several | - | - | -
FEROXBFEabcpp: Ferrioxamine B fe transport via ABC system periplasm | ATP [cytosol] + H2O [cytosol] + Ferrioxamine-B-fe [periplasm] -> ADP [cytosol] + H+ [cytosol] + Phosphate [cytosol] + Ferrioxamine-B-fe [cytosol] | several | - | - | -
FEROXBtpp: Ferrioxamine B facilitated transport periplasm | Ferrioxamine-B [periplasm] <-> Ferrioxamine-B [cytosol] | several | - | - | -
G3PCabcpp: Sn-glycerol-3-phosphocholine transport via ABC system (periplasm) | ATP [cytosol] + H2O [cytosol] + Sn-Glycero-3-phosphocholine [periplasm] -> ADP [cytosol] + Sn-Glycero-3-phosphocholine [cytosol] + H+ [cytosol] + Phosphate [cytosol] | several | - | - | -
G3PIabcpp: Sn-glycerol-3-phosphoethanolamine transport via ABC system (periplasm) | ATP [cytosol] + H2O [cytosol] + Sn-Glycero-3-phospho-1-inositol [periplasm] -> ADP [cytosol] + Sn-Glycero-3-phospho-1-inositol [cytosol] + H+ [cytosol] + Phosphate [cytosol] | several | - | - | -
G3PSabcpp: Sn-glycerol-3-phosphoserine transport via ABC system (periplasm) | ATP [cytosol] + H2O [cytosol] + Glycerophosphoserine [periplasm] -> ADP [cytosol] + Glycerophosphoserine [cytosol] + H+ [cytosol] + Phosphate [cytosol] | several | - | - | -
GALCTNt2pp: D-galactonate transport via proton symport (periplasm) | D-Galactonate [periplasm] + H+ [periplasm] -> D-Galactonate [cytosol] + H+ [cytosol] | several | - | WP_007106393.1 | -
GALURt2rpp: D-galacturonate transport via proton symport, reversible (periplasm) | D-Galacturonate [periplasm] + H+ [periplasm] <-> D-Galacturonate [cytosol] + H+ [cytosol] | several | - | WP_007103955.1 or WP_007106954.1 | -
GLCNt2rpp: D-gluconate transport via proton symport, reversible (periplasm) | D-Gluconate [periplasm] + H+ [periplasm] <-> D-Gluconate [cytosol] + H+ [cytosol] | several | - | WP_007105108.1 | -
GLCptspp: D-glucose transport via PEP:Pyr PTS (periplasm) | Phosphoenolpyruvate [cytosol] + D-Glucose [periplasm] -> D-Glucose 6-phosphate [cytosol] + Pyruvate [cytosol] | several | - | WP_007107380.1 and WP_040514862.1 | -
PYRt2rpp: Pyruvate reversible transport via proton symport (periplasm) | H+ [periplasm] + Pyruvate [periplasm] <-> H+ [cytosol] + Pyruvate [cytosol] | several | - | WP_007105730.1 | -
GLCt2pp: D-glucose transport in via proton symport (periplasm) | D-Glucose [periplasm] + H+ [periplasm] -> D-Glucose [cytosol] + H+ [cytosol] | several | - | WP_007106884.1 | -
GLCURt2rpp: D-glucuronate transport via proton symport, reversible (periplasm) | D-Glucuronate [periplasm] + H+ [periplasm] <-> D-Glucuronate [cytosol] + H+ [cytosol] | several | - | WP_007103955.1 or WP_007106954.1 | -
GLUt2rpp: L-glutamate transport via proton symport, reversible (periplasm) | L-Glutamate [periplasm] + H+ [periplasm] <-> L-Glutamate [cytosol] + H+ [cytosol] | several | - | WP_007104507.1 | -
GLYC3Pt6pp: Glycerol-3-phosphate : phosphate antiporter (periplasm) | Phosphate [cytosol] + Glycerol 3-phosphate [periplasm] -> Glycerol 3-phosphate [cytosol] + Phosphate [periplasm] | several | - | WP_007106784.1 | -
GLYt4pp: Glycine transport in via sodium symport (periplasm) | Glycine [periplasm] + Sodium [periplasm] -> Glycine [cytosol] + Sodium [cytosol] | several | - | WP_040515344.1 | -
GUAt2pp: Guanine transport in via proton symport (periplasm) | Guanine [periplasm] + H+ [periplasm] -> Guanine [cytosol] + H+ [cytosol] | several | - | - | -
H2CO3_NAt_syn: Bicarbonate transport (Na/HCO3 cotransport periplasme) | Sodium [periplasm] + Bicarbonate [periplasm] -> Bicarbonate [cytosol] + Sodium [cytosol] | several | - | WP_007105206.1 | -
H2Otpp: H2O transport via diffusion (periplasm) | H2O [periplasm] <-> H2O [cytosol] | several | - | none (spontaneous) | -
H2tpp: Hydrogen transport diffusion (periplasm) | H2 [periplasm] <-> H2 [cytosol] | several | - | none (spontaneous) | -
HEXt2rpp: Hexanoate transport via proton symport, reversible (periplasm) | H+ [periplasm] + Hexanoate (n-C6:0) [periplasm] <-> H+ [cytosol] + Hexanoate (n-C6:0) [cytosol] | several | - | WP_007106242.1 | -
HOMt2pp: L-homoserineserine efflux via proton symport | L-Homoserine [cytosol] + H+ [periplasm] -> H+ [cytosol] + L-Homoserine [periplasm] | several | - | WP_007104841.1 or WP_007106406.1 | -
HXANt2pp: Hypoxanthine transport in via proton symport (periplasm) | H+ [periplasm] + Hypoxanthine [periplasm] -> H+ [cytosol] + Hypoxanthine [cytosol] | several | - | - | -
ILEabcpp: L-isoleucine transport via ABC system (periplasm) | ATP [cytosol] + H2O [cytosol] + L-Isoleucine [periplasm] -> ADP [cytosol] + H+ [cytosol] + L-Isoleucine [cytosol] + Phosphate [cytosol] | several | - | - | -
INOSTt4pp: Na+/myo-inositol symporter (periplasm) | Myo-Inositol [periplasm] + Sodium [periplasm] -> Myo-Inositol [cytosol] + Sodium [cytosol] | several | - | WP_007106929.1 | -
K2L4Aabcpp: KDO(2)-lipid IV A transport via ABC system (periplasm) | ATP [cytosol] + H2O [cytosol] + KDO(2)-lipid IV(A) [cytosol] -> ADP [cytosol] + H+ [cytosol] + Phosphate [cytosol] + KDO(2)-lipid IV(A) [periplasm] | several | - | WP_007103707.1 or WP_007105812.1 | -
LALADGLUtpp: L-alanyl-D-glutamate transport in via proton symport (periplasm) | L-alanine-D-glutamate [periplasm] + H+ [periplasm] -> L-alanine-D-glutamate [cytosol] + H+ [cytosol] | several | - | WP_007105226.1 | -
LEUabcpp: L-leucine transport via ABC system (periplasm) | ATP [cytosol] + H2O [cytosol] + L-Leucine [periplasm] -> ADP [cytosol] + H+ [cytosol] + L-Leucine [cytosol] + Phosphate [cytosol] | several | - | - | -
LYSt3pp: L-lysine transport out via proton antiport (cytoplasm to periplasm) | L-Lysine [cytosol] + H+ [periplasm] -> H+ [cytosol] + L-Lysine [periplasm] | several | - | WP_040513879.1 | -
MELIBt2pp: Melibiose transport in via symport (periplasm) | H+ [periplasm] + Melibiose [periplasm] -> H+ [cytosol] + Melibiose [cytosol] | several | - | - | -
MEOHtrpp: Methanol reversible transport via diffusion (periplasm) | Methanol [periplasm] <-> Methanol [cytosol] | several | - | none (spontaneous) | -
NH4t4pp: Ammonium transport out via K+ antiport (periplasm) | Potassium [cytosol] + Ammonium [periplasm] -> Ammonium [cytosol] + Potassium [periplasm] | several | - | WP_007107039.1 | -
OAAt2_2pp: Oxaloacetate transport via proton symport 2 H  periplasm | 2 H+ [periplasm] + Oxaloacetate [periplasm] -> 2 H+ [cytosol] + Oxaloacetate [cytosol] | several | - | WP_007106406.1 | -
OXFOt4pp: Oxalate:Formate antiporter (periplasm) | Formate [cytosol] + Oxalate [periplasm] <-> Oxalate [cytosol] + Formate [periplasm] | several | - | - | -
PA120abcpp: Phosphatidate transport via ABC system (n-C12:0, periplasm) | ATP [cytosol] + H2O [cytosol] + 1,2-didodecanoyl-sn-glycerol 3-phosphate [cytosol] -> ADP [cytosol] + H+ [cytosol] + Phosphate [cytosol] + 1,2-didodecanoyl-sn-glycerol 3-phosphate [periplasm] | several | - | WP_007103707.1 or WP_007105812.1 | -
PA140abcpp: Phosphatidate transport via ABC system (n-C14:0, periplasm) | ATP [cytosol] + H2O [cytosol] + 1,2-ditetradecanoyl-sn-glycerol 3-phosphate [cytosol] -> ADP [cytosol] + H+ [cytosol] + Phosphate [cytosol] + 1,2-ditetradecanoyl-sn-glycerol 3-phosphate [periplasm] | several | - | WP_007103707.1 or WP_007105812.1 | -
PA141abcpp: Phosphatidate transport via ABC system (n-C14:1, periplasm) | ATP [cytosol] + H2O [cytosol] + 1,2-ditetradec-7-enoyl-sn-glycerol 3-phosphate [cytosol] -> ADP [cytosol] + H+ [cytosol] + Phosphate [cytosol] + 1,2-ditetradec-7-enoyl-sn-glycerol 3-phosphate [periplasm] | several | - | WP_007103707.1 or WP_007105812.1 | -
PA160abcpp: Phosphatidate transport via ABC system (n-C16:0, periplasm) | ATP [cytosol] + H2O [cytosol] + 1,2-dihexadecanoyl-sn-glycerol 3-phosphate [cytosol] -> ADP [cytosol] + H+ [cytosol] + Phosphate [cytosol] + 1,2-dihexadecanoyl-sn-glycerol 3-phosphate [periplasm] | several | - | WP_007103707.1 or WP_007105812.1 | -
PA161abcpp: Phosphatidate transport via ABC system (n-C16:1, periplasm) | ATP [cytosol] + H2O [cytosol] + 1,2-dihexadec-9-enoyl-sn-glycerol 3-phosphate [cytosol] -> ADP [cytosol] + H+ [cytosol] + Phosphate [cytosol] + 1,2-dihexadec-9-enoyl-sn-glycerol 3-phosphate [periplasm] | several | - | WP_007103707.1 or WP_007105812.1 | -
PA180abcpp: Phosphatidate transport via ABC system (n-C18:0, periplasm) | ATP [cytosol] + H2O [cytosol] + 1,2-dioctadecanoyl-sn-glycerol 3-phosphate [cytosol] -> ADP [cytosol] + H+ [cytosol] + Phosphate [cytosol] + 1,2-dioctadecanoyl-sn-glycerol 3-phosphate [periplasm] | several | - | WP_007103707.1 or WP_007105812.1 | -
PA181abcpp: Phosphatidate transport via ABC system (n-C18:1, periplasm) | ATP [cytosol] + H2O [cytosol] + 1,2-dioctadec-11-enoyl-sn-glycerol 3-phosphate [cytosol] -> ADP [cytosol] + H+ [cytosol] + Phosphate [cytosol] + 1,2-dioctadec-11-enoyl-sn-glycerol 3-phosphate [periplasm] | several | - | WP_007103707.1 or WP_007105812.1 | -
PACt3: Phenylacetic acid transport via sodium symport MSF | Sodium [periplasm] + Phenylacetic acid [periplasm] <-> Sodium [cytosol] + Phenylacetic acid [cytosol] | several | - | - | -
PE120abcpp: Phosphatidylethanolamine transport via ABC system (n-C12:0, periplasm) | ATP [cytosol] + H2O [cytosol] + Phosphatidylethanolamine (didodecanoyl, n-C12:0) [cytosol] -> ADP [cytosol] + H+ [cytosol] + Phosphate [cytosol] + Phosphatidylethanolamine (didodecanoyl, n-C12:0) [periplasm] | several | - | WP_007102792.1 or WP_007103707.1 or WP_007105812.1 | -
PE140abcpp: Phosphatidylethanolamine transport via ABC system (n-C14:0, periplasm) | ATP [cytosol] + H2O [cytosol] + Phosphatidylethanolamine (ditetradecanoyl, n-C14:0) [cytosol] -> ADP [cytosol] + H+ [cytosol] + Phosphate [cytosol] + Phosphatidylethanolamine (ditetradecanoyl, n-C14:0) [periplasm] | several | - | WP_007103707.1 or WP_007105812.1 | -
PE141abcpp: Phosphatidylethanolamine transport via ABC system (n-C14:1, periplasm) | ATP [cytosol] + H2O [cytosol] + Phosphatidylethanolamine (ditetradec-7-enoyl, n-C14:1) [cytosol] -> ADP [cytosol] + H+ [cytosol] + Phosphate [cytosol] + Phosphatidylethanolamine (ditetradec-7-enoyl, n-C14:1) [periplasm] | several | - | WP_007103707.1 or WP_007105812.1 | -
PE160abcpp: Phosphatidylethanolamine transport via ABC system (n-C16:0, periplasm) | ATP [cytosol] + H2O [cytosol] + Phosphatidylethanolamine (dihexadecanoyl, n-C16:0) [cytosol] -> ADP [cytosol] + H+ [cytosol] + Phosphate [cytosol] + Phosphatidylethanolamine (dihexadecanoyl, n-C16:0) [periplasm] | several | - | WP_007102792.1 or WP_007103707.1 or WP_007105812.1 | -
PE161abcpp: Phosphatidylethanolamine transport via ABC system (n-C16:1, periplasm) | ATP [cytosol] + H2O [cytosol] + Phosphatidylethanolamine (dihexadec-9enoyl, n-C16:1) [cytosol] -> ADP [cytosol] + H+ [cytosol] + Phosphate [cytosol] + Phosphatidylethanolamine (dihexadec-9enoyl, n-C16:1) [periplasm] | several | - | WP_007102792.1 or WP_007103707.1 or WP_007105812.1 | -
PE180abcpp: Phosphatidylethanolamine transport via ABC system (n-C18:0, periplasm) | ATP [cytosol] + H2O [cytosol] + Phosphatidylethanolamine (dioctadecanoyl, n-C18:0) [cytosol] -> ADP [cytosol] + H+ [cytosol] + Phosphate [cytosol] + Phosphatidylethanolamine (dioctadecanoyl, n-C18:0) [periplasm] | several | - | WP_007102792.1 or WP_007103707.1 or WP_007105812.1 | -
PE181abcpp: Phosphatidylethanolamine transport via ABC system (n-C18:1, periplasm) | ATP [cytosol] + H2O [cytosol] + Phosphatidylethanolamine (dioctadec-11-enoyl, n-C18:1) [cytosol] -> ADP [cytosol] + H+ [cytosol] + Phosphate [cytosol] + Phosphatidylethanolamine (dioctadec-11-enoyl, n-C18:1) [periplasm] | several | - | WP_007102792.1 or WP_007103707.1 or WP_007105812.1 | -
PG120abcpp: Phosphatidylglycerol transport via ABC system (n-C12:0, periplasm) | ATP [cytosol] + H2O [cytosol] + Phosphatidylglycerol (didodecanoyl, n-C12:0) [cytosol] -> ADP [cytosol] + H+ [cytosol] + Phosphate [cytosol] + Phosphatidylglycerol (didodecanoyl, n-C12:0) [periplasm] | several | - | WP_007103707.1 or WP_007105812.1 | -
PG140abcpp: Phosphatidylglycerol transport via ABC system (n-C14:0, periplasm) | ATP [cytosol] + H2O [cytosol] + Phosphatidylglycerol (ditetradecanoyl, n-C14:0) [cytosol] -> ADP [cytosol] + H+ [cytosol] + Phosphate [cytosol] + Phosphatidylglycerol (ditetradecanoyl, n-C14:0) [periplasm] | several | - | WP_007103707.1 or WP_007105812.1 | -
PG141abcpp: Phosphatidylglycerol transport via ABC system (n-C14:1, periplasm) | ATP [cytosol] + H2O [cytosol] + Phosphatidylglycerol (ditetradec-7-enoyl, n-C14:1) [cytosol] -> ADP [cytosol] + H+ [cytosol] + Phosphate [cytosol] + Phosphatidylglycerol (ditetradec-7-enoyl, n-C14:1) [periplasm] | several | - | WP_007103707.1 or WP_007105812.1 | -
PG160abcpp: Phosphatidylglycerol transport via ABC system (n-C16:0, periplasm) | ATP [cytosol] + H2O [cytosol] + Phosphatidylglycerol (dihexadecanoyl, n-C16:0) [cytosol] -> ADP [cytosol] + H+ [cytosol] + Phosphate [cytosol] + Phosphatidylglycerol (dihexadecanoyl, n-C16:0) [periplasm] | several | - | WP_007103707.1 or WP_007105812.1 | -
PG161abcpp: Phosphatidylglycerol transport via ABC system (n-C16:1, periplasm) | ATP [cytosol] + H2O [cytosol] + Phosphatidylglycerol (dihexadec-9-enoyl, n-C16:1) [cytosol] -> ADP [cytosol] + H+ [cytosol] + Phosphate [cytosol] + Phosphatidylglycerol (dihexadec-9-enoyl, n-C16:1) [periplasm] | several | - | WP_007103707.1 or WP_007105812.1 | -
PG180abcpp: Phosphatidylglycerol transport via ABC system (n-C18:0, periplasm) | ATP [cytosol] + H2O [cytosol] + Phosphatidylglycerol (dioctadecanoyl, n-C18:0) [cytosol] -> ADP [cytosol] + H+ [cytosol] + Phosphate [cytosol] + Phosphatidylglycerol (dioctadecanoyl, n-C18:0) [periplasm] | several | - | WP_007103707.1 or WP_007105812.1 | -
PG181abcpp: Phosphatidylglycerol transport via ABC system (n-C18:1, periplasm) | ATP [cytosol] + H2O [cytosol] + Phosphatidylglycerol (dioctadec-11-enoyl, n-C18:1) [cytosol] -> ADP [cytosol] + H+ [cytosol] + Phosphate [cytosol] + Phosphatidylglycerol (dioctadec-11-enoyl, n-C18:1) [periplasm] | several | - | WP_007103707.1 or WP_007105812.1 | -
PGP120abcpp: Phosphatidylglycerophosphate transport via ABC system (n-C12:0, periplasm) | ATP [cytosol] + H2O [cytosol] + Phosphatidylglycerophosphate (didodecanoyl, n-C12:0) [cytosol] -> ADP [cytosol] + H+ [cytosol] + Phosphate [cytosol] + Phosphatidylglycerophosphate (didodecanoyl, n-C12:0) [periplasm] | several | - | WP_007102792.1 or WP_007103707.1 or WP_007105812.1 | -
PGP140abcpp: Phosphatidylglycerophosphate transport via ABC system (n-C14:0, periplasm) | ATP [cytosol] + H2O [cytosol] + Phosphatidylglycerophosphate (ditetradecanoyl, n-C14:0) [cytosol] -> ADP [cytosol] + H+ [cytosol] + Phosphate [cytosol] + Phosphatidylglycerophosphate (ditetradecanoyl, n-C14:0) [periplasm] | several | - | WP_007103707.1 or WP_007105812.1 | -
PGP141abcpp: Phosphatidylglycerophosphate transport via ABC system (n-C14:1, periplasm) | ATP [cytosol] + H2O [cytosol] + Phosphatidylglycerophosphate (ditetradec-7-enoyl, n-C14:1) [cytosol] -> ADP [cytosol] + H+ [cytosol] + Phosphate [cytosol] + Phosphatidylglycerophosphate (ditetradec-7-enoyl, n-C14:1) [periplasm] | several | - | WP_007103707.1 or WP_007105812.1 | -
PGP160abcpp: Phosphatidylglycerophosphate transport via ABC system (n-C16:0, periplasm) | ATP [cytosol] + H2O [cytosol] + Phosphatidylglycerophosphate (dihexadecanoyl, n-C16:0) [cytosol] -> ADP [cytosol] + H+ [cytosol] + Phosphate [cytosol] + Phosphatidylglycerophosphate (dihexadecanoyl, n-C16:0) [periplasm] | several | - | WP_007102792.1 or WP_007103707.1 or WP_007105812.1 | -
PGP161abcpp: Phosphatidylglycerophosphate transport via ABC system (n-C16:1, periplasm) | ATP [cytosol] + H2O [cytosol] + Phosphatidylglycerophosphate (dihexadec-9-enoyl, n-C16:1) [cytosol] -> ADP [cytosol] + H+ [cytosol] + Phosphate [cytosol] + Phosphatidylglycerophosphate (dihexadec-9-enoyl, n-C16:1) [periplasm] | several | - | WP_007102792.1 or WP_007103707.1 or WP_007105812.1 | -
PGP180abcpp: Phosphatidylglycerophosphate transport via ABC system (n-C18:0, periplasm) | ATP [cytosol] + H2O [cytosol] + Phosphatidylglycerophosphate (dioctadecanoyl, n-C18:0) [cytosol] -> ADP [cytosol] + H+ [cytosol] + Phosphate [cytosol] + Phosphatidylglycerophosphate (dioctadecanoyl, n-C18:0) [periplasm] | several | - | WP_007102792.1 or WP_007103707.1 or WP_007105812.1 | -
PGP181abcpp: Phosphatidylglycerophosphate transport via ABC system (n-C18:1, periplasm) | ATP [cytosol] + H2O [cytosol] + Phosphatidylglycerophosphate (dioctadec-11-enoyl, n-C18:1) [cytosol] -> ADP [cytosol] + H+ [cytosol] + Phosphate [cytosol] + Phosphatidylglycerophosphate (dioctadec-11-enoyl, n-C18:1) [periplasm] | several | - | WP_007102792.1 or WP_007103707.1 or WP_007105812.1 | -
PPAt2pp: H+/Propionate symporter (periplasm) | H+ [periplasm] + Propionate (n-C3:0) [periplasm] -> H+ [cytosol] + Propionate (n-C3:0) [cytosol] | several | - | WP_007105730.1 | -
PPAt4pp: Na+/Propionate symporter (periplasm) | Sodium [periplasm] + Propionate (n-C3:0) [periplasm] -> Sodium [cytosol] + Propionate (n-C3:0) [cytosol] | several | - | WP_007105730.1 | -
PPPNt2rpp: 3-phenylpropionate transport via proton symport, reversible (periplasm) | H+ [periplasm] + Phenylpropanoate [periplasm] <-> H+ [cytosol] + Phenylpropanoate [cytosol] | several | - | WP_007103333.1 | -
PROGLYabcpp: L-Prolinylglycine (Pro-Gly) transport via ABC system (periplasm) | ATP [cytosol] + H2O [cytosol] + L-Prolinylglycine [periplasm] -> ADP [cytosol] + H+ [cytosol] + Phosphate [cytosol] + L-Prolinylglycine [cytosol] | several | - | - | -
P_XYLtpp: P XYLtpp | P-methyltoluene [periplasm] <-> P-methyltoluene [cytosol] | several | - | - | -
PYRt4pp: Pyruvate transport via sodium symport | Sodium [periplasm] + Pyruvate [periplasm] -> Sodium [cytosol] + Pyruvate [cytosol] | several | - | WP_007105730.1 | -
SALCHS4abcpp: Salmochelin S4 transport via ABC system periplasm | ATP [cytosol] + H2O [cytosol] + Salmochelin-S4 [cytosol] -> ADP [cytosol] + H+ [cytosol] + Phosphate [cytosol] + Salmochelin-S4 [periplasm] | several | - | - | -
SPMDt3pp: Spermidine transport out via proton antiport (periplasm) | Spermidine [cytosol] + H+ [periplasm] -> H+ [cytosol] + Spermidine [periplasm] | several | - | WP_007104296.1 and WP_007107137.1 | -
THRt2pp: L-threonine efflux transport via proton antiport (periplasm) | L-Threonine [cytosol] + H+ [periplasm] -> H+ [cytosol] + L-Threonine [periplasm] | several | - | WP_007106406.1 or WP_007107342.1 | -
TOLtpp: Toluene transport via diffusion | Toluene [periplasm] <-> Toluene [cytosol] | several | - | - | -
UHBZ1t_pp: UHBZ1t LPAREN pp RPAREN | H+ [periplasm] + 4-Hydroxybenzoate [periplasm] <-> 4-Hydroxybenzoate [cytosol] + H+ [cytosol] | several | - | WP_040515524.1 | -
VALabcpp: L-valine transport via ABC system (periplasm) | ATP [cytosol] + H2O [cytosol] + L-Valine [periplasm] -> ADP [cytosol] + H+ [cytosol] + Phosphate [cytosol] + L-Valine [cytosol] | several | - | - | -
ASO4rt2rpp: Arsenate reversible transport via symport (periplasm) | H+ [periplasm] + Arsenate [periplasm] <-> Arsenate [cytosol] + H+ [cytosol] | several | - | - | -
ASO4t4pp: Arsenate transporter via sodium antiport (periplasm) | Arsenate [cytosol] + Sodium [periplasm] -> Sodium [cytosol] + Arsenate [periplasm] | several | - | WP_007106221.1 | -
CYSabcpp: L-cysteine uptake via ABC system (periplasm) | ATP [cytosol] + H2O [cytosol] + L-Cysteine [periplasm] -> ADP [cytosol] + L-Cysteine [cytosol] + H+ [cytosol] + Phosphate [cytosol] | several | 3.6.3.21 | - | -
CYStpp: L-cysteine export via facilitated transport | L-Cysteine [cytosol] -> L-Cysteine [periplasm] | several | - | WP_040513589.1 | -
DARBt2rpp: D-arabinose transport via proton symport (periplasm) | H+ [periplasm] + D Arabinose [periplasm] -> H+ [cytosol] + D Arabinose [cytosol] | several | - | WP_007105639.1 | -
DARBt3ipp: D-arabinose transport via proton antiport (periplasm) | H+ [periplasm] + D Arabinose [cytosol] -> H+ [cytosol] + D Arabinose [periplasm] | several | - | WP_007106962.1 | -
INDOLEt2pp: Indole transport via proton symport, irreversible (periplasm) | H+ [cytosol] + Indole [cytosol] -> H+ [periplasm] + Indole [periplasm] | several | - | WP_007103624.1 or (WP_007103624.1 and WP_007104696.1) or (WP_007103624.1 and WP_007104303.1 and WP_007104696.1) | -
INDOLEt2rpp: Indole transport via proton symport, reversible (periplasm) | H+ [periplasm] + Indole [periplasm] <-> H+ [cytosol] + Indole [cytosol] | several | - | - | -